A KEGG organism pathway
Organism: Dietzia cinnamea (Prokaryotes > Bacteria > Actinomycetota > Dietzia)
The steps and any description are KEGG's general ones. This genome's genes are matched to them by orthology.
Only part of this genome's gene assignments is listed here.

[Genes]
- dnaK (VYL96_14105): molecular chaperone DnaK [K04043]
- groL (VYL96_04310): chaperonin GroEL [K04077; EC 5.6.1.7]
- groL (VYL96_13585): chaperonin GroEL [K04077; EC 5.6.1.7]
- htpG (VYL96_15175): molecular chaperone HtpG [K04079]

This pathway is Integrated stress response (ISR) signaling pathway - Dietzia cinnamea.
KEGG pathway dcd04156
Class: Cellular Processes > Cell growth and death
